Organism: Marinomonas profundi. Proteins placed by automatic annotation (unreviewed entries).

Sub-pathway: L-seryl-tRNA(Sec) from L-serine and tRNA(Sec)
Step 1 of 1: serine--tRNA ligase (EC 6.1.1.11). Genes: serS (HGG82_03525, A0A847R3Y6)
  tRNA(Ser) + L-serine + ATP = L-seryl-tRNA(Ser) + AMP + diphosphate + H(+) [RHEA:12292]
  tRNA(Sec) + L-serine + ATP = L-seryl-tRNA(Sec) + AMP + diphosphate + H(+) [RHEA:42580]

Pathway: selenocysteinyl-tRNA(Sec) biosynthesis (aminoacyl-trna biosynthesis) in Marinomonas profundi.
